# Lipid metabolism > phytosterol biosynthesis > phytosterol C4-demethylation complex > methylsterol monooxygenase component SMO2

Organism: Olea europaea
Source: MapMan bin assignment (PLAZA 5.0)

Genes assigned to this bin (2):
- Oeu007666.2
- Oeu053894.1

Identifier: 5.5.2.2
Parent bin: Lipid metabolism > phytosterol biosynthesis > phytosterol C4-demethylation complex
